IMP biosynthesis via de novo pathway in Mycolicibacterium celeriflavum

Class: Purine metabolism. Proteins placed by automatic annotation (unreviewed entries).

Sub-pathway: IMP from 5-formamido-1-(5-phospho-D-ribosyl)imidazole-4-carboxamide
Step 1 of 1: IMP cyclohydrolase (EC 3.5.4.10); phosphoribosylaminoimidazolecarboxamide formyltransferase (EC 2.1.2.3). Genes: purH (MCEL_42200, A0A1X0BVM9)
  IMP + H2O = 5-formamido-1-(5-phospho-D-ribosyl)imidazole-4-carboxamide [RHEA:18445]
  (6R)-10-formyltetrahydrofolate + 5-amino-1-(5-phospho-beta-D-ribosyl)imidazole-4-carboxamide = 5-formamido-1-(5-phospho-D-ribosyl)imidazole-4-carboxamide + (6S)-5,6,7,8-tetrahydrofolate [RHEA:22192]

Sub-pathway: N(1)-(5-phospho-D-ribosyl)glycinamide from 5-phospho-alpha-D-ribose 1-diphosphate
Step 1 of 2: amidophosphoribosyltransferase (EC 2.4.2.14). Genes: purF (MCEL_39670, A0A1X0BKE8)
  5-phospho-beta-D-ribosylamine + L-glutamate + diphosphate = 5-phospho-alpha-D-ribose 1-diphosphate + L-glutamine + H2O [RHEA:14905]
Step 2 of 2: phosphoribosylamine--glycine ligase (EC 6.3.4.13). Genes: purD (MCEL_39300, A0A1X0BMJ6)
  5-phospho-beta-D-ribosylamine + glycine + ATP = N(1)-(5-phospho-beta-D-ribosyl)glycinamide + ADP + phosphate + H(+) [RHEA:17453]

Sub-pathway: N(2)-formyl-N(1)-(5-phospho-D-ribosyl)glycinamide from N(1)-(5-phospho-D-ribosyl)glycinamide (10-formyl THF route)
Step 1 of 1: phosphoribosylglycinamide formyltransferase 1 (EC 2.1.2.2). Genes: purN (MCEL_42190, A0A1X0BUZ9)
  N(1)-(5-phospho-beta-D-ribosyl)glycinamide + (6R)-10-formyltetrahydrofolate = N(2)-formyl-N(1)-(5-phospho-beta-D-ribosyl)glycinamide + (6S)-5,6,7,8-tetrahydrofolate + H(+) [RHEA:15053]

Sub-pathway: 5-amino-1-(5-phospho-D-ribosyl)imidazole from N(2)-formyl-N(1)-(5-phospho-D-ribosyl)glycinamide
Step 1 of 2: phosphoribosylformylglycinamidine synthase (EC 6.3.5.3). Genes: purL (MCEL_39600, A0A1X0BMK5)
  N(2)-formyl-N(1)-(5-phospho-beta-D-ribosyl)glycinamide + L-glutamine + ATP + H2O = 2-formamido-N(1)-(5-O-phospho-beta-D-ribosyl)acetamidine + L-glutamate + ADP + phosphate + H(+) [RHEA:17129]
Step 1 of 2: phosphoribosylformylglycinamidine synthase (EC 6.3.5.3); glutaminase (EC 3.5.1.2). Genes: purQ (MCEL_39500, A0A1X0BMJ4)
  N(2)-formyl-N(1)-(5-phospho-beta-D-ribosyl)glycinamide + L-glutamine + ATP + H2O = 2-formamido-N(1)-(5-O-phospho-beta-D-ribosyl)acetamidine + L-glutamate + ADP + phosphate + H(+) [RHEA:17129]
  L-glutamine + H2O = L-glutamate + NH4(+) [RHEA:15889]
Step 2 of 2: phosphoribosylformylglycinamidine cyclo-ligase (EC 6.3.3.1). Genes: purM (MCEL_39690, A0A1X0BJQ9)
  2-formamido-N(1)-(5-O-phospho-beta-D-ribosyl)acetamidine + ATP = 5-amino-1-(5-phospho-beta-D-ribosyl)imidazole + ADP + phosphate + H(+) [RHEA:23032]

Sub-pathway: 5-amino-1-(5-phospho-D-ribosyl)imidazole-4-carboxylate from 5-amino-1-(5-phospho-D-ribosyl)imidazole (N5-CAIR route)
Step 1 of 2: 5-(carboxyamino)imidazole ribonucleotide synthase (EC 6.3.4.18). Genes: purK (MCEL_20430, A0A1X0BQX4)
  5-amino-1-(5-phospho-beta-D-ribosyl)imidazole + hydrogencarbonate + ATP = 5-carboxyamino-1-(5-phospho-D-ribosyl)imidazole + ADP + phosphate + 2 H(+) [RHEA:19317]
Step 2 of 2: 5-(carboxyamino)imidazole ribonucleotide mutase (EC 5.4.99.18). Genes: purE (MCEL_20420, A0A1X0BQA7)
  5-carboxyamino-1-(5-phospho-D-ribosyl)imidazole + H(+) = 5-amino-1-(5-phospho-D-ribosyl)imidazole-4-carboxylate [RHEA:13193]

Sub-pathway: 5-amino-1-(5-phospho-D-ribosyl)imidazole-4-carboxamide from 5-amino-1-(5-phospho-D-ribosyl)imidazole-4-carboxylate
Step 1 of 2: phosphoribosylaminoimidazolesuccinocarboxamide synthase (EC 6.3.2.6). Genes: purC (MCEL_39410, A0A1X0BML3)
  5-amino-1-(5-phospho-D-ribosyl)imidazole-4-carboxylate + L-aspartate + ATP = (2S)-2-[5-amino-1-(5-phospho-beta-D-ribosyl)imidazole-4-carboxamido]succinate + ADP + phosphate + 2 H(+) [RHEA:22628]
Step 2 of 2: adenylosuccinate lyase (EC 4.3.2.2). Genes: purB (MCEL_39350, A0A1X0BNX2)
  N(6)-(1,2-dicarboxyethyl)-AMP = fumarate + AMP [RHEA:16853]
  (2S)-2-[5-amino-1-(5-phospho-beta-D-ribosyl)imidazole-4-carboxamido]succinate = 5-amino-1-(5-phospho-beta-D-ribosyl)imidazole-4-carboxamide + fumarate [RHEA:23920]

Sub-pathway: formate from 10-formyl-5,6,7,8-tetrahydrofolate
Step 1 of 1: formyltetrahydrofolate deformylase (EC 3.5.1.10). Genes: purU (MCEL_17960, A0A1X0BW10)
  (6R)-10-formyltetrahydrofolate + H2O = (6S)-5,6,7,8-tetrahydrofolate + formate + H(+) [RHEA:19833]
